MapMan bin: Protein modification > glycosylation > N-linked glycosylation
Species: Dioscorea dumetorum
Database: MapMan bin assignment (PLAZA 5.0)
Identifier: 18.1.1
Parent bin: Protein modification > glycosylation
Child terms with annotated genes: Protein modification > glycosylation > N-linked glycosylation > dolichol-phosphate biosynthesis (7); Protein modification > glycosylation > N-linked glycosylation > DPMS dolichol-phosphate-mannose synthase complex (5); Protein modification > glycosylation > N-linked glycosylation > dolichol-phosphate-glucose synthase (ALG5) (2); Protein modification > glycosylation > N-linked glycosylation > dolichol-phosphate-linked oligosaccharide precursor assembly (20); Protein modification > glycosylation > N-linked glycosylation > oligosaccharyl transferase (OST) complex (12); Protein modification > glycosylation > N-linked glycosylation > complex N-glycan maturation (20); Protein modification > glycosylation > N-linked glycosylation > paucimannosidic N-glycan formation (4)

Protein modification > glycosylation > N-linked glycosylation > dolichol-phosphate biosynthesis (7):
DDU394G0047, DDU718G0011, DDU262G0006, DDU273G0015, DDU002G0245, DDU801G0142, DDU171G0047

Protein modification > glycosylation > N-linked glycosylation > DPMS dolichol-phosphate-mannose synthase complex (5):
DDU274G0053, DDU506G0273, DDU852G0006, DDU866G0012, DDU879G0211

Protein modification > glycosylation > N-linked glycosylation > dolichol-phosphate-glucose synthase (ALG5) (2):
DDU743G0023 DDU815G0008

Protein modification > glycosylation > N-linked glycosylation > dolichol-phosphate-linked oligosaccharide precursor assembly (20):
DDU009G0026 DDU010G0017 DDU038G0009 DDU038G0013 DDU058G0002 DDU059G0358 DDU102G0036 DDU102G0168 DDU102G0201 DDU102G0297 DDU256G0222 DDU256G0611 DDU389G0032 DDU506G0155 DDU521G0229 DDU524G0191 DDU535G0004 DDU598G0008 DDU775G0360 DDU801G0314

Protein modification > glycosylation > N-linked glycosylation > oligosaccharyl transferase (OST) complex (12):
DDU088G0006, DDU245G0014, DDU245G0020, DDU246G0001, DDU246G0013, DDU272G0210, DDU613G0044, DDU689G0135, DDU689G0408, DDU693G0093, DDU693G0139, DDU914G0039

Protein modification > glycosylation > N-linked glycosylation > complex N-glycan maturation (20):
- DDU049G0481
- DDU059G0399
- DDU218G0019
- DDU219G0006
- DDU256G0767
- DDU344G0001
- DDU424G0022
- DDU427G0011
- DDU468G0020
- DDU500G0247
- DDU501G0059
- DDU543G0018
- DDU544G0032
- DDU556G0374
- DDU565G0117
- DDU689G0081
- DDU738G0038
- DDU738G0061
- DDU801G0162
- DDU908G0018

Protein modification > glycosylation > N-linked glycosylation > paucimannosidic N-glycan formation (4):
- DDU059G0143
- DDU693G0624
- DDU860G0023
- DDU879G0544
